Organism: Sus scrofa
Source: Rat Genome Database Pathway Ontology annotations
Evidence codes: ISO sequence orthology

Genes annotated directly: ISO from SMPDB (4):
AGT, ACE, AGTR1, REN

Pathway: moexipril pharmacodynamics pathway
The pathway of moexipril-target interaction and of the biochemical or physiological responses to drug. The drug is an ACE inhibitor used for the treatment of hypertension and congestive heart failure. Genetic variations can cause differences in the response of the organism to the drug.
Identifier: PW:0002165
Parent terms: is a ACE inhibitor pharmacodynamics pathway; is a moexipril drug pathway
